MapMan bin: RNA processing > pre-mRNA splicing > spliceosome assembly and disassembly > RNA helicase activities > RNA helicase (Prp22)
Species: Physcomitrium patens
Database: MapMan bin assignment (PLAZA 5.0)
Identifier: 16.2.7.1.7
Parent bin: RNA processing > pre-mRNA splicing > spliceosome assembly and disassembly > RNA helicase activities

Genes assigned to this bin (1):
- LOC112286866 (pre-mRNA-splicing factor ATP-dependent RNA helicase DEAH10)
